Organism: Mycobacterium sinensis. Proteins placed by automatic annotation (unreviewed entries).

Member: phosphatidylglycerol--prolipoprotein diacylglyceryl transferase (EC 2.5.1.145). Genes: lgt (JDM601_2130, F5YTD5)
  L-cysteinyl-[prolipoprotein] + a 1,2-diacyl-sn-glycero-3-phospho-(1'-sn-glycerol) = an S-1,2-diacyl-sn-glyceryl-L-cysteinyl-[prolipoprotein] + sn-glycerol 1-phosphate + H(+) [RHEA:56712]

Pathway: lipoprotein biosynthesis (diacylglyceryl transfer) (protein modification) in Mycobacterium sinensis.
